Fatty acid biosynthesis in unclassified Lachnoclostridium (metagenomic species pangenome msp_0177)
Subsystem of Gut microbiome atlas model msp_0177, a genome-scale metabolic model of unclassified Lachnoclostridium (metagenomic species pangenome msp_0177). It holds 37 reactions.
The model file names no subsystems; reactions are grouped by the subsystem or pathway that their identifiers have in BiGG, VMH, KEGG or MetaCyc, so a group may be only a fragment of its pathway.

1. Acetyl-CoA:carbon-dioxide ligase (ADP-forming) (rxn00533), EC 6.4.1.2
   ATP + Acetyl-CoA + H2CO3 ⇌ ADP + Phosphate + H+ + Malonyl-CoA  (cytosol)

2. malonyl-ACP:[acyl-carrier-protein] transferase (rxn05465), EC 2.3.1.0, 2.3.1.39, 2.3.1.85, 2.3.1.86
   Malonyl-CoA + ACP ⇌ CoA + Malonyl-acyl-carrierprotein-  (cytosol)

3. Octanoyl-[acyl-carrier protein]:malonyl-[acyl-carrier-protein] (rxn05343), EC 2.3.1.41, 2.3.1.85, 2.3.1.86, 2.3.1.179, 2.3.1.180
   H+ + Octanoyl-ACP + Malonyl-acyl-carrierprotein- → CO2 + 3-oxodecanoyl-acp + ACP  (cytosol)

4. (3R)-3-Hydroxydecanoyl-[acyl-carrier-protein]:NADP+ oxidoreductase (rxn05338), EC 1.1.1.100, 2.3.1.85, 2.3.1.86
   NADPH + H+ + 3-oxodecanoyl-acp → NADP + (R)-3-Hydroxydecanoyl-[acyl-carrier protein]  (cytosol)

5. (3R)-3-Hydroxybutanoyl-[acyl-carrier-protein] hydro-lyase (rxn05333), EC 2.3.1.85, 2.3.1.86, 4.2.1.58, 4.2.1.60, 4.2.1.61
   (R)-3-Hydroxydecanoyl-[acyl-carrier protein] ⇌ H2O + (2E)-Decenoyl-[acp]  (cytosol)

6. Decanoyl-[acyl-carrier protein]:malonyl-CoA (rxn05327), EC 1.3.1.9, 2.3.1.86
   NADH + H+ + (2E)-Decenoyl-[acp] → NAD + Decanoyl-ACP  (cytosol)

7. Decanoyl-[acyl-carrier protein]:malonyl-[acyl-carrier-protein] (rxn05348), EC 2.3.1.41, 2.3.1.85, 2.3.1.86, 2.3.1.179, 2.3.1.180
   H+ + Decanoyl-ACP + Malonyl-acyl-carrierprotein- → CO2 + 3-oxododecanoyl-acp + ACP  (cytosol)

8. (3R)-3-Hydroxydodecanoyl-[acyl-carrier-protein]:NADP+ oxidoreductase (rxn05340), EC 1.1.1.100, 2.3.1.85, 2.3.1.86
   NADPH + H+ + 3-oxododecanoyl-acp → NADP + D-3-Hydroxydodecanoyl-[acp]  (cytosol)

9. (3R)-3-Hydroxybutanoyl-[acyl-carrier-protein] hydro-lyase (rxn05331), EC 2.3.1.85, 2.3.1.86, 4.2.1.58, 4.2.1.60, 4.2.1.61
   D-3-Hydroxydodecanoyl-[acp] ⇌ H2O + (2E)-Dodecenoyl-[acp]  (cytosol)

10. Dodecanoyl-[acyl-carrier protein]:malonyl-CoA (rxn05324), EC 1.3.1.9, 2.3.1.86
   NADH + H+ + (2E)-Dodecenoyl-[acp] → NAD + Dodecanoyl-ACP  (cytosol)

11. dodecanoyl-[acyl-carrier-protein]:malonyl-[acyl-carrier-protein] (rxn05345), EC 2.3.1.41, 2.3.1.85, 2.3.1.86, 2.3.1.179, 2.3.1.180
   H+ + Dodecanoyl-ACP + Malonyl-acyl-carrierprotein- → CO2 + 3-oxotetradecanoyl-acp + ACP  (cytosol)

12. (3R)-3-Hydroxytetradecanoyl-[acyl-carrier-protein]:NADP+ (rxn05342), EC 1.1.1.100, 2.3.1.85, 2.3.1.86
   NADPH + H+ + 3-oxotetradecanoyl-acp → NADP + HMA  (cytosol)

13. (3R)-3-Hydroxypalmitoyl-[acyl-carrier-protein] hydro-lyase (rxn05335), EC 2.3.1.85, 2.3.1.86, 4.2.1.61
   HMA ⇌ H2O + (2E)-Tetradecenoyl-[acp]  (cytosol)

14. Tetradecanoyl-[acyl-carrier protein]:malonyl-CoA (rxn05323), EC 1.3.1.9, 2.3.1.86
   NADH + H+ + (2E)-Tetradecenoyl-[acp] → NAD + Myristoyl-ACP  (cytosol)

15. Tetradecanoyl-[acyl-carrier protein]:malonyl-[acyl-carrier-protein] (rxn05344), EC 2.3.1.41, 2.3.1.85, 2.3.1.86, 2.3.1.179, 2.3.1.180
   H+ + Myristoyl-ACP + Malonyl-acyl-carrierprotein- → CO2 + 3-oxohexadecanoyl-acp + ACP  (cytosol)

16. (3R)-3-Hydroxypalmitoyl-[acyl-carrier-protein]:NADP+ oxidoreductase (rxn05336), EC 1.1.1.100, 2.3.1.85, 2.3.1.86
   NADPH + H+ + 3-oxohexadecanoyl-acp → NADP + R-3-hydroxypalmitoyl-acyl-carrierprotein-  (cytosol)

17. (3R)-3-Hydroxypalmitoyl-[acyl-carrier-protein] hydro-lyase (rxn05332), EC 2.3.1.85, 2.3.1.86, 4.2.1.61
   R-3-hydroxypalmitoyl-acyl-carrierprotein- ⇌ H2O + (2E)-Hexadecenoyl-[acp]  (cytosol)

18. Hexadecanoyl-[acyl-carrier protein]:malonyl-CoA (rxn05328), EC 1.3.1.9, 2.3.1.86
   NADH + H+ + (2E)-Hexadecenoyl-[acp] → NAD + hexadecanoyl-acp  (cytosol)

19. Dodecanoyl-[acyl-carrier-protein] hydrolase (rxn06556), EC 3.1.2.21, 3.1.2.14
   H2O + Dodecanoyl-ACP → H+ + ddca + ACP  (cytosol)

20. fatty-acyl-ACP hydrolase (rxn08433), EC 3.1.2.14, 3.1.2.-
   H2O + Decanoyl-ACP → H+ + Decanoate + ACP  (cytosol)

21. butyryl-[acyl-carrier protein]:malonyl-[acyl-carrier-protein] (rxn05346), EC 2.3.1.41, 2.3.1.85, 2.3.1.86, 2.3.1.179, 2.3.1.180
   H+ + Butyryl-ACP + Malonyl-acyl-carrierprotein- → CO2 + 3-Oxohexanoyl-[acp] + ACP  (cytosol)

22. (3R)-3-Hydroxyhexanoyl-[acyl-carrier-protein]:NADP+ oxidoreductase (rxn05337), EC 1.1.1.100, 2.3.1.85, 2.3.1.86
   NADPH + H+ + 3-Oxohexanoyl-[acp] → NADP + D-3-Hydroxyhexanoyl-[acp]  (cytosol)

23. (3R)-3-Hydroxybutanoyl-[acyl-carrier-protein] hydro-lyase (rxn05330), EC 2.3.1.85, 2.3.1.86, 4.2.1.58
   D-3-Hydroxyhexanoyl-[acp] ⇌ H2O + (2E)-Hexenoyl-[acp]  (cytosol)

24. Hexanoyl-[acyl-carrier protein]:malonyl-CoA (rxn05326), EC 1.3.1.9, 2.3.1.86
   NADH + H+ + (2E)-Hexenoyl-[acp] → NAD + Hexanoyl-ACP  (cytosol)

25. hexanoyl-[acyl-carrier protein]:malonyl-[acyl-carrier-protein] (rxn05350), EC 2.3.1.41, 2.3.1.85, 2.3.1.86, 2.3.1.179, 2.3.1.180
   H+ + Hexanoyl-ACP + Malonyl-acyl-carrierprotein- → CO2 + 3-oxooctanoyl-acp + ACP  (cytosol)

26. (3R)-3-Hydroxyoctanoyl-[acyl-carrier-protein]:NADP+ oxidoreductase (rxn05341), EC 1.1.1.100, 2.3.1.85, 2.3.1.86
   NADPH + H+ + 3-oxooctanoyl-acp → NADP + (R)-3-Hydroxyoctanoyl-[acyl-carrier protein]  (cytosol)

27. (3R)-3-Hydroxybutanoyl-[acyl-carrier-protein] hydro-lyase (rxn05334), EC 2.3.1.85, 2.3.1.86, 4.2.1.58, 4.2.1.59, 4.2.1.61
   (R)-3-Hydroxyoctanoyl-[acyl-carrier protein] ⇌ H2O + (2E)-Octenoyl-[acp]  (cytosol)

28. Octanoyl-[acyl-carrier protein]:malonyl-CoA (rxn05325), EC 1.3.1.9, 2.3.1.86
   NADH + H+ + (2E)-Octenoyl-[acp] → NAD + Octanoyl-ACP  (cytosol)

29. fatty-acyl-ACP hydrolase (rxn08438), EC 3.1.2.14, 3.1.2.-
   H2O + Octanoyl-ACP → H+ + octanoate + ACP  (cytosol)

30. Acyl-[acyl-carrier-protein]:malonyl-[acyl-carrier-protein] (rxn05347), EC 2.3.1.41, 2.3.1.85, 2.3.1.86, 2.3.1.179, 2.3.1.180
   H+ + Malonyl-acyl-carrierprotein- + Acetyl-ACP → CO2 + Acetoacetyl-ACP + ACP  (cytosol)

31. (3R)-3-Hydroxybutanoyl-[acyl-carrier protein]:NADP+ oxidoreductase (rxn05339), EC 1.1.1.100, 2.3.1.85, 2.3.1.86
   NADP + (R)-3-Hydroxybutanoyl-[acyl-carrier protein] ⇌ NADPH + H+ + Acetoacetyl-ACP  (cytosol)

32. Palmitate:CoA ligase (AMP-forming) (rxn00947), EC 6.2.1.3
   ATP + CoA + H+ + Palmitate → PPi + AMP + Palmitoyl-CoA  (cytosol)

33. (3R)-3-Hydroxybutanoyl-[acyl-carrier-protein] hydro-lyase (rxn05329), EC 4.2.1.58
   (R)-3-Hydroxybutanoyl-[acyl-carrier protein] ⇌ H2O + But-2-enoyl-[acyl-carrier protein]  (cytosol)

34. Butyryl-[acyl-carrier protein]:malonyl-CoA (rxn05322), EC 1.3.1.9, 2.3.1.86
   NADH + H+ + But-2-enoyl-[acyl-carrier protein] → NAD + Butyryl-ACP  (cytosol)

35. 3oxoacyl-acp reductase (c18:0) (rxn07577), EC 1.1.1.100
   NADPH + H+ + 3-Oxostearoyl-[acp] → NADP + 3-Hydroxystearoyl-[acp]  (cytosol)

36. 3hydroxyacyl-acp dehydratase (c18:0) (rxn07578), EC 4.2.1.-
   H2O + (2E)-Octadecenoyl-[acp] → 3-Hydroxystearoyl-[acp]  (cytosol)

37. rxn07579, EC 1.3.1.-
   NADH + H+ + (2E)-Octadecenoyl-[acp] → NAD + Stearoyl-[acyl-carrier protein]  (cytosol)